MapMan bin: Protein homeostasis > ubiquitin-proteasome system > ubiquitin-fold protein deconjugation > ubiquitin deconjugation > UCH deubiquitinase activities > deubiquitinase (UCH3)
Species: Cucumis sativus L.
Database: MapMan bin assignment (PLAZA 5.0)
Identifier: 19.2.3.1.3.2
Parent bin: Protein homeostasis > ubiquitin-proteasome system > ubiquitin-fold protein deconjugation > ubiquitin deconjugation > UCH deubiquitinase activities

Genes assigned to this bin (1):
- CsaV3_3G002450
